# Protein export - Acetivibrio saccincola
KEGG pathway hsc03060
Organism: Acetivibrio saccincola (Prokaryotes > Bacteria > Clostridia > Acetivibrio)
Derived from the reference map by orthology, which does not show that the pathway is active here.
Class: Genetic Information Processing > Folding, sorting and degradation

Genes
HVS_15295: preprotein translocase subunit SecY [K03076]
HVS_13210: preprotein translocase subunit SecE [K03073]
HVS_11810: preprotein translocase subunit SecG [K03075]
HVS_09480: preprotein translocase subunit SecD [K03072]
HVS_09475: preprotein translocase subunit SecF [K03074]
HVS_09110: preprotein translocase subunit YajC [K03210]
misCB (HVS_16440): Membrane protein insertase MisCB precursor [K03217]
HVS_11465: preprotein translocase subunit SecA [K03070; EC 7.4.2.8]
ffh (HVS_08540): Signal recognition particle protein [K03106; EC 3.6.5.4]
ftsY (HVS_08940): Signal recognition particle receptor FtsY [K03110]
sipP (HVS_09385): Signal peptidase I P [K03100; EC 3.4.21.89]
sipS (HVS_11305): Signal peptidase I S [K03100; EC 3.4.21.89]
sipT (HVS_14750): Signal peptidase I T [K03100; EC 3.4.21.89]
lspA (HVS_09505): Lipoprotein signal peptidase [K03101; EC 3.4.23.36]
HVS_06270: hypothetical protein [K13280; EC 3.4.21.89]
